# Inositol phosphate metabolism - Xenorhabdus bovienii CS03
KEGG pathway xbv00562
Organism: Xenorhabdus bovienii CS03 (Prokaryotes > Bacteria > Enterobacteria > Xenorhabdus)
Derived from the reference map by orthology, which does not show that the pathway is active here.
Class: Metabolism > Carbohydrate metabolism

Reactions
* 1D-myo-Inositol 3-phosphate => myo-Inositol. 1D-myo-Inositol 3-phosphate + H2O <=> myo-Inositol + Orthophosphate (R01187, EC 3.1.3.25). Catalysed by myo-inositol-1(or 4)-monophosphatase: suhB (XBW1_1773).
* Inositol 1-phosphate => myo-Inositol. Inositol 1-phosphate + H2O <=> myo-Inositol + Orthophosphate (R01185, EC 3.1.3.25). Catalysed by myo-inositol-1(or 4)-monophosphatase: suhB.
* myo-Inositol <=> 2,4,6/3,5-Pentahydroxycyclohexanone. myo-Inositol + NAD+ <=> 2,4,6/3,5-Pentahydroxycyclohexanone + NADH + H+ (R01183, EC 1.1.1.18). Catalysed by myo-inositol 2-dehydrogenase / D-chiro-inositol 1-dehydrogenase: idhA (XBW1_1516).
* 2,4,6/3,5-Pentahydroxycyclohexanone <=> 3D-3,5/4-Trihydroxycyclohexane-1,2-dione. 2,4,6/3,5-Pentahydroxycyclohexanone <=> 3D-3,5/4-Trihydroxycyclohexane-1,2-dione + H2O (R02782, EC 4.2.1.44). Catalysed by inosose dehydratase: mocC (XBW1_1519).
* 3D-3,5/4-Trihydroxycyclohexane-1,2-dione => 5-Deoxy-D-glucuronate. 3D-3,5/4-Trihydroxycyclohexane-1,2-dione + H2O <=> 5-Deoxy-D-glucuronate (R08603, EC 3.7.1.22). Catalysed by 3D-(3,5/4)-trihydroxycyclohexane-1,2-dione acylhydrolase (decyclizing): iolD (XBW1_1515).
* 5-Deoxy-D-glucuronate <=> 2-Deoxy-5-keto-D-gluconic acid (R08503, EC 5.3.1.30). Catalysed by 5-deoxy-glucuronate isomerase: iolB (XBW1_1520).
* 2-Deoxy-5-keto-D-gluconic acid => 2-Deoxy-5-keto-D-gluconic acid 6-phosphate. 2-Deoxy-5-keto-D-gluconic acid + ATP <=> 2-Deoxy-5-keto-D-gluconic acid 6-phosphate + ADP (R05661, EC 2.7.1.92). Catalysed by 5-dehydro-2-deoxygluconokinase: XBW1_1518.
* 3-Oxopropanoate => Acetyl-CoA. 3-Oxopropanoate + CoA + NAD+ <=> Acetyl-CoA + CO2 + NADH + H+ (R00705, EC 1.2.1.18, 1.2.1.27). Catalysed by malonate-semialdehyde dehydrogenase (acetylating) / methylmalonate-semialdehyde dehydrogenase: iolA (XBW1_0078).
* 3-Oxopropanoate => Acetyl-CoA. 3-Oxopropanoate + CoA + NADP+ <=> Acetyl-CoA + CO2 + NADPH + H+ (R00706, EC 1.2.1.18). Catalysed by malonate-semialdehyde dehydrogenase (acetylating) / methylmalonate-semialdehyde dehydrogenase: iolA.
* Glycerone phosphate => D-Glyceraldehyde 3-phosphate. D-Glyceraldehyde 3-phosphate <=> Glycerone phosphate (R01015, EC 5.3.1.1). Catalysed by triosephosphate isomerase (TIM): tpiA (XBW1_4647).
* myo-Inositol 4-phosphate => myo-Inositol. myo-Inositol 4-phosphate + H2O <=> myo-Inositol + Orthophosphate (R01186, EC 3.1.3.25). Catalysed by myo-inositol-1(or 4)-monophosphatase: suhB.
* 1D-chiro-Inositol <=> 1-Keto-D-chiro-inositol. 1D-chiro-Inositol + NAD+ <=> 1-Keto-D-chiro-inositol + NADH + H+ (R09951, EC 1.1.1.369). Catalysed by myo-inositol 2-dehydrogenase / D-chiro-inositol 1-dehydrogenase: idhA.

Compounds on the reference map, across all species
Acetyl-CoA; D-Glucose 6-phosphate; Glycerone phosphate; D-Glyceraldehyde 3-phosphate; myo-Inositol; D-Glucuronate; 3-Oxopropanoate; D-Tagaturonate; 1,2-Diacyl-sn-glycerol; 2,4,6/3,5-Pentahydroxycyclohexanone; Inositol 1-phosphate; 1-Phosphatidyl-D-myo-inositol; Phytic acid; 1D-myo-Inositol 1,4-bisphosphate; 1D-myo-Inositol 1,3,4-trisphosphate; D-myo-Inositol 1,4,5-trisphosphate; 1D-myo-Inositol 1,3,4,5-tetrakisphosphate; 1-Phosphatidyl-1D-myo-inositol 4-phosphate; 1D-myo-Inositol 1,3,4,5,6-pentakisphosphate; myo-Inositol 4-phosphate; D-Bornesitol; L-Bornesitol; 1D-myo-Inositol 3-phosphate; D-myo-Inositol 1,3-bisphosphate; D-myo-Inositol 3,4-bisphosphate; 3D-3,5/4-Trihydroxycyclohexane-1,2-dione; 1D-myo-Inositol 1,3,4,6-tetrakisphosphate; 1D-myo-Inositol 3,4,5,6-tetrakisphosphate; 1-Phosphatidyl-1D-myo-inositol 3-phosphate; D-myo-Inositol 1,2,4,5,6-pentakisphosphate; Inositol 1,2,3,5,6-pentakisphosphate; 1-Phosphatidyl-D-myo-inositol 4,5-bisphosphate; Phosphatidylinositol-3,4,5-trisphosphate; scyllo-Inositol; 2-Deoxy-5-keto-D-gluconic acid; 2-Deoxy-5-keto-D-gluconic acid 6-phosphate; 1-Phosphatidyl-1D-myo-inositol 3,4-bisphosphate; 1D-myo-Inositol 1,4,5,6-tetrakisphosphate; 1-Phosphatidyl-1D-myo-inositol 3,5-bisphosphate; 1-Phosphatidyl-1D-myo-inositol 5-phosphate; 5-Deoxy-D-glucuronate; CDP-1L-myo-inositol; Bis(1L-myo-inositol)-3,1'-phosphate 1-phosphate; 1D-chiro-Inositol; 1-Keto-D-chiro-inositol; 3-Dehydro-scyllo-inosose; 5-Dehydro-L-gluconate

Related pathways
* Glycolysis / Gluconeogenesis; Citrate cycle (TCA cycle); Pentose and glucuronate interconversions; Glycerophospholipid metabolism
